Carbohydrate-active enzymes of one genome, by CAZy family (locus or protein name [GenBank protein]).
Glycoside Hydrolases (GH) in 50 proteins; GlycosylTransferases (GT) in 35 proteins; Polysaccharide Lyases (PL) in 1 proteins; Carbohydrate Esterases (CE) in 5 proteins; Carbohydrate-Binding Modules (CBM) in 8 proteins

GH1 (4): HHJ42_22120 (BglA) [QJT92372.1]; HHJ42_02315 (BglB) [QJT88884.1]; HHJ42_21115 (AscB) [QJT92188.1]; HHJ42_14920 [QJT91089.1]
GH2 (3): HHJ42_23800 (EbgA) [QJT92652.1]; HHJ42_08610 (LacZ) [QJT89975.1]; HHJ42_15320 (UidA) [QJT91160.1]
GH3 (2): HHJ42_12300 (NagZ) [QJT90653.1]; HHJ42_18215 (BglX) [QJT91673.1]
GH4 (2): HHJ42_04760 (MelA) [QJT89311.1]; HHJ42_15915 (CelF) [QJT91267.1]
GH8 (1): HHJ42_01305 (BcsZ) [QJT88702.1]
GH13 (4): HHJ42_01540 (MalS) [QJT88743.1]; HHJ42_16880 (AmyA) [QJT91442.1]; HHJ42_14120 (YcjM) [QJT90956.1]; HHJ42_05710 (TreC) [QJT89470.1]
GH19 (1): HHJ42_19920 [QJT91982.1]
GH23 (4): HHJ42_13105 (EmtA) [QJT90782.1]; HHJ42_22445 (MltC) [QJT92995.1]; HHJ42_20425 (MltF) [QJT92074.1]; HHJ42_06620 (SltY) [QJT89625.1]
GH23+CBM50+CBM50 (1): HHJ42_07760 (MltD) [QJT89830.1]
GH24 (3): HHJ42_12550 [QJT90696.1]; HHJ42_13705 [QJT90885.1]; HHJ42_11005 [QJT90411.1]
GH25 (1): HHJ42_18065 [QJT91643.1]
GH31 (2): HHJ42_02000 (YicI) [QJT88827.1]; HHJ42_03205 (YihQ) [QJT89036.1]
GH32 (1): HHJ42_19285 [QJT91870.1]
GH33 (1): HHJ42_10075 [QJT90243.1]
GH37 (2): HHJ42_01245 (TreF) [QJT88691.1]; HHJ42_13155 (TreA) [QJT90791.1]
GH63 (1): HHJ42_23820 (YgjK) [QJT92656.1]
GH65 (1): HHJ42_14155 (YcjT) [QJT90963.1]
GH73 (1): HHJ42_12175 (FlgJ) [QJT90628.1]
GH77 (1): HHJ42_00685 (MalQ) [QJT88586.1]
GH102 (1): HHJ42_21625 (MltA) [QJT92285.1]
GH103 (1): HHJ42_21040 (MltB) [QJT92174.1]
GH104 (1): HHJ42_03485 [QJT89084.1]
GH108 (1): HHJ42_25045 [QJT93070.1]
GH186 (2): HHJ42_12015 (MdoG) [QJT92906.1]; HHJ42_14450 (OpgD) [QJT91013.1]
GHnc (4): HHJ42_01535 [QJT88742.1]; HHJ42_25790 [QJT93173.1]; HHJ42_22665 [QJT92469.1]; HHJ42_12250 (YceG) [QJT90643.1]
GT2 (8): HHJ42_01770 (WaaH) [QJT88785.1]; HHJ42_12020 (MdoH) [QJT90597.1]; HHJ42_08655 [QJT89983.1]; HHJ42_18820 (ArnC) [QJT91784.1]; HHJ42_17870 (WcaA) [QJT91607.1]; HHJ42_17850 (WcaE) [QJT91603.1]; HHJ42_01805 [QJT88792.1]; HHJ42_11915 (PgaC) [QJT90579.1]
GT2+GT25 (1): HHJ42_08070 [QJT89884.1]
GT4 (3): HHJ42_17795 (WcaL) [QJT91593.1]; HHJ42_17825 (WcaI) [QJT91599.1]; HHJ42_01835 [QJT88797.1]
GT5 (1): HHJ42_00790 (GlgA) [QJT88605.1]
GT8 (2): HHJ42_01810 [QJT88793.1]; HHJ42_01825 (WaaO) [QJT88795.1]
GT9 (3): HHJ42_01790 (RfaF) [QJT88789.1]; HHJ42_01840 (RfaQ) [QJT88798.1]; HHJ42_01795 (RfaC) [QJT88790.1]
GT19 (1): HHJ42_07610 (LpxB) [QJT89808.1]
GT20 (1): HHJ42_16720 (OtsA) [QJT91415.1]
GT26 (1): HHJ42_02670 (RffM) [QJT88945.1]
GT28 (1): HHJ42_07130 (MurG) [QJT89718.1]
GT30 (1): HHJ42_01845 (WaaA) [QJT88799.1]
GT35 (1): HHJ42_00690 (MalP) [QJT88587.1]
GT51 (4): HHJ42_00585 (MrcA) [QJT88566.1]; HHJ42_20260 (PbpC) [QJT92042.1]; HHJ42_07445 (MrcB) [QJT89776.1]; HHJ42_24465 (MtgA) [QJT92774.1]
GT107+GT107 (1): HHJ42_23120 [QJT92528.1]
GT119 (2): HHJ42_07125 (FtsW) [QJT89717.1]; HHJ42_09890 (MrdB) [QJT90215.1]
GT120 (1): HHJ42_02665 (WzyE) [QJT88944.1]
GTnc (2): HHJ42_17860 (WcaC) [QJT91605.1]; HHJ42_09515 (NrfB) [QJT90142.1]
PLnc (1): HHJ42_19935 [QJT91985.1]
CE4+GH153 (1): HHJ42_11920 (PgaB) [QJT90580.1]
CE8 (1): HHJ42_10515 [QJT90320.1]
CE9 (2): HHJ42_10050 (NagA) [QJT90238.1]; HHJ42_24090 (NagA) [QJT92707.1]
CE11 (1): HHJ42_07160 (LpxC) [QJT89723.1]
CBM5+CBM5+CBM5+CBM5+CBM5+GH18 (1): HHJ42_00320 (ChiA) [QJT88514.1]
CBM48+GH13 (2): HHJ42_00800 (GlgX) [QJT88607.1]; HHJ42_00805 (GlgB) [QJT88608.1]
CBM50 (4): HHJ42_16530 (MepM) [QJT91382.1]; HHJ42_20845 (KbP) [QJT92142.1]; HHJ42_21270 (NlpD) [QJT92217.1]; HHJ42_21935 [QJT92338.1]

Name of this entry: Escherichia coli SCU-204.